Organism: Lachancea dasiensis. Proteins placed by automatic annotation (unreviewed entries).

Member: glycogen(starch) synthase (EC 2.4.1.11). Genes: LADA_0H15060G (A0A1G4K4Q0)
  [(1->4)-alpha-D-glucosyl](n) + UDP-alpha-D-glucose = [(1->4)-alpha-D-glucosyl](n+1) + UDP + H(+) [RHEA:18549]
Other members. Genes: LADA_0H17590G (A0A1G4K5M7)

Pathway: glycogen biosynthesis (glycan biosynthesis) in Lachancea dasiensis.
